F511_04886 targets
Dorcoceras hygrometricum, PlantRegMap

Method: promoter motif matches that lie in conserved elements or pass the FunTFBS conservation filter

Targets with a functional binding site (FunTFBS) (21):
F511_36926, F511_15808, F511_25081, F511_13238, F511_16279, F511_25602, F511_36935, F511_09925, F511_06790, F511_20910, F511_20912, F511_13334, F511_26219, F511_21183, F511_38352, F511_22514, F511_16059, F511_12714, F511_04681, F511_25292, F511_37360

Targets with a motif in a conserved element (79):
F511_19604, F511_41539, F511_20808, F511_24026, F511_05994, F511_10181, F511_08623, F511_14885, F511_03692, F511_21102, F511_38514, F511_41182, F511_05133, F511_07061, F511_31832, F511_25836, F511_22895, F511_32735, F511_22033, F511_23753, F511_23244, F511_16563, F511_14790, F511_24979, F511_03944,
F511_22371, F511_32877, F511_40352, F511_06852, F511_31304, F511_28652, F511_34063, F511_29268, F511_42440, F511_00532, F511_17033, F511_14547, F511_29613, F511_06606, F511_38867, F511_32631, F511_18728, F511_18123, F511_36866, F511_14433, F511_07182, F511_21585, F511_00197, F511_21092, F511_12069,
F511_40358, F511_40646, F511_28975, F511_31192, F511_24316, F511_06663, F511_12913, F511_33115, F511_36021, F511_24128, F511_21867, F511_21810, F511_12932, F511_29682, F511_24022, F511_23983, F511_01874, F511_14894, F511_25487, F511_34015, F511_18281, F511_14359, F511_25420, F511_27311, F511_39968,
F511_30993, F511_13581, F511_19084, F511_07863
